A KEGG organism pathway
Organism: Candidatus Nitronauta litoralis (Prokaryotes > Bacteria > Nitrospinota > Nitronauta)
Projected from a reference pathway through KEGG orthologs, so not all of it need apply to this organism.
Only part of this genome's gene assignments is listed here.

Genes:
  rnc (G3M70_15980): ribonuclease III [K03685; EC 3.1.26.3]
  orn (G3M70_07830): oligoribonuclease [K13288; EC 3.1.-.-]

The pathway described above: Ribosome biogenesis in eukaryotes - Candidatus Nitronauta litoralis
KEGG pathway nli03008
Class: Genetic Information Processing > Translation

Ribosomes are the cellular factories responsible for making proteins. In eukaryotes, ribosome biogenesis involves the production and correct assembly of four rRNAs and about 80 ribosomal proteins. It requires hundreds of factors not present in the mature particle. In the absence of these proteins, ribosome biogenesis is stalled and cell growth is terminated even under optimal growth conditions. The primary pre-rRNA transcript is assembled into the 90S pre-ribosome, which contains both 40S and 60S assembly factors. Within this complex, the pre-rRNA is cleaved. pre-60S ribosomes are subjected to several sequential processing steps in the nucleoplasm involving numerous assembly intermediates before it is exported to the cytoplasm and matured into the 60S ribosomal subunit. The pre-40S ribosome is matured to the small ribosomal subunit in the cytoplasm by cleavage.
